Pathway: C5-Branched dibasic acid metabolism - Prescottella defluvii
KEGG pathway pdef00660
Organism: Prescottella defluvii (Prokaryotes > Bacteria > Actinomycetota > Prescottella)
The steps and any description are KEGG's general ones. This genome's genes are matched to them by orthology.
Only part of this genome's gene assignments is listed here.
Class: Metabolism > Carbohydrate metabolism

Reactions
* (R)-2-Methylmalate <=> 2-Methylmaleate. (R)-2-Methylmalate <=> 2-Methylmaleate + H2O (R03896, EC 4.2.1.35). Catalysed by 3-isopropylmalate/(R)-2-methylmalate dehydratase small subunit: leuD (P9209_13155).
* 2-Methylmaleate <=> D-erythro-3-Methylmalate. 2-Methylmaleate + H2O <=> D-erythro-3-Methylmalate (R03898, EC 4.2.1.35). Catalysed by 3-isopropylmalate/(R)-2-methylmalate dehydratase small subunit: leuD.
* D-erythro-3-Methylmalate <=> 2-Oxobutanoate. 2-Oxobutanoate + CO2 + NADH + H+ <=> D-erythro-3-Methylmalate + NAD+ (R00994, EC 1.1.1.85). Catalysed by 3-isopropylmalate dehydrogenase: P9209_13100.
* Pyruvate => (S)-2-Acetolactate. (S)-2-Acetolactate + CO2 <=> 2 Pyruvate (R00226, EC 2.2.1.6). Catalysed by acetolactate synthase I/II/III large subunit: P9209_13080; acetolactate synthase I/III small subunit: ilvN (P9209_13085).
* Itaconate <=> Itaconyl-CoA. ATP + Itaconate + CoA <=> ADP + Orthophosphate + Itaconyl-CoA (R02404, EC 6.2.1.5). Catalysed by succinyl-CoA synthetase beta subunit: sucC (P9209_26425).
* Itaconyl-CoA <=> Itaconate. Succinyl-CoA + Itaconate <=> Succinate + Itaconyl-CoA (R02407, EC 2.8.3.-). Catalysed by itaconate CoA-transferase: P9209_05595.
* (S)-2-Methylmalate <=> (3S)-Citramalyl-CoA. Succinyl-CoA + (S)-2-Methylmalate <=> Succinate + (3S)-Citramalyl-CoA (R03154, EC 2.8.3.22). Catalysed by itaconate CoA-transferase: P9209_05595.
